Acidilobus saccharovorans 345-15
================================

Carbohydrate-active enzymes of this genome, by CAZy family (locus or protein name [GenBank protein]).
Taxonomy ID: 666510
Lineage: cellular organisms; Archaea; Thermoproteati; Thermoproteota; Thermoprotei; Acidilobales; Acidilobaceae; Acidilobus; Acidilobus saccharovorans
Glycoside Hydrolases (GH) in 18 proteins; GlycosylTransferases (GT) in 29 proteins; Carbohydrate Esterases (CE) in 1 proteins

GH1
  multifunctional β-glycosidase (β-Gly; Asβ-Gly; ASAC_1390) [ADL19795.1]
GH3
  ASAC_1378 [ADL19783.1]
GH5
  ASAC_0734 [ADL19140.1]
GH12
  ASAC_1380 [ADL19785.1]
  ASAC_1386 [ADL19791.1]
  ASAC_1415 [ADL19820.1]
GH13
  ASAC_1074 [ADL19479.1]
GH15
  ASAC_0335 [ADL18742.1]
  ASAC_0354 [ADL18761.1]
GH31
  ASAC_0772 [ADL19178.1]
GH36
  ASAC_0639 [ADL19045.1]
GH38
  ASAC_1367 [ADL19772.1]
GH57
  ASAC_0350 [ADL18757.1]
  ASAC_0362 [ADL18769.1]
  ASAC_0825 [ADL19231.1]
GH77
  ASAC_0898 [ADL19304.1]
GH116
  ASAC_0609 [ADL19016.1]
GH122
  ASAC_0523 [ADL18930.1]
GT2
  ASAC_0065 [ADL18473.1]
  ASAC_0078 [ADL18486.1]
  ASAC_0080 [ADL18488.1]
  ASAC_0195 [ADL18602.1]
  ASAC_0637 [ADL19043.1]
  ASAC_0667 [ADL19073.1]
  ASAC_0680 [ADL19086.1]
  ASAC_0774 [ADL19180.1]
  ASAC_0454 [ADL18861.1]
  ASAC_0662 [ADL19068.1]
  ASAC_0684 [ADL19090.1]
  ASAC_0795 [ADL19201.1]
GT4
  ASAC_0666 [ADL19072.1]
  ASAC_0670 [ADL19076.1]
  ASAC_0672 [ADL19078.1]
  ASAC_0678 [ADL19084.1]
  ASAC_0681 [ADL19087.1]
  ASAC_0683 [ADL19089.1]
  ASAC_1414 [ADL19819.1]
  ASAC_0487 [ADL18894.1]
  ASAC_0561 [ADL18968.1]
GT5
  ASAC_0363 [ADL18770.1]
GT20
  ASAC_0796 [ADL19202.1]
GT35
  ASAC_1075 [ADL19480.1]
GT66
  ASAC_0278 [ADL18685.1]
  ASAC_0710 [ADL19116.1]
GT115
  ASAC_0063 [ADL18471.1]
GTnc
  ASAC_0612 [ADL19019.1]
  ASAC_0674 [ADL19080.1]
CE9
  ASAC_1341 [ADL19746.1]